Hydrogen sulfide biosynthesis in Congregibacter litoralis KT71

Class: Sulfur metabolism. Proteins placed by automatic annotation (unreviewed entries).

Sub-pathway: sulfite from sulfate
Step 1 of 3: sulfate adenylyltransferase (EC 2.7.7.4). Genes: sat (KT71_10572, A4A5J5)
  sulfate + ATP + H(+) = adenosine 5'-phosphosulfate + diphosphate [RHEA:18133]
Step 2 of 3: adenylyl-sulfate kinase (EC 2.7.1.25). Genes: cysC (KT71_10567, A4A5J4)
  adenosine 5'-phosphosulfate + ATP = 3'-phosphoadenylyl sulfate + ADP + H(+) [RHEA:24152]
